Methane metabolism - Candidatus Borrelia tachyglossi Bc-F10-1268
KEGG pathway btac00680
Organism: Candidatus Borrelia tachyglossi Bc-F10-1268
Genes are placed on KEGG's reference pathway by orthology. The organism may not use every step.
Only part of this genome's gene assignments is listed here.
Class: Metabolism > Energy metabolism

[Reactions]
  D-Fructose 6-phosphate => D-Fructose 1,6-bisphosphate. ATP + D-Fructose 6-phosphate <=> ADP + D-Fructose 1,6-bisphosphate (R00756, EC 2.7.1.11). Catalysed by 6-phosphofructokinase 1: CR532_03810.
